A KEGG organism pathway
Organism: Halocella sp. SP3-1 (Prokaryotes > Bacteria > Clostridia > Halocella)
The steps and any description are KEGG's general ones. This genome's genes are matched to them by orthology.

Reactions
* Nitrogen => Ammonia. 16 ATP + Nitrogen + 8 Reduced ferredoxin + 8 H+ + 16 H2O <=> 16 Orthophosphate + 16 ADP + 8 Oxidized ferredoxin + 2 Ammonia + Hydrogen (R05185, EC 1.18.6.1). Catalysed by nitrogenase molybdenum-iron protein alpha chain: nifD (D7D81_06080); nitrogenase iron protein NifH: nifH (D7D81_06065); nitrogenase molybdenum-iron protein beta chain: nifK (D7D81_06085).
* Ammonia => L-Glutamine. ATP + L-Glutamate + Ammonia <=> ADP + Orthophosphate + L-Glutamine (R00253, EC 6.3.1.2). Catalysed by glutamine synthetase: glnA (D7D81_00555), glnA (D7D81_17225).
* L-Glutamate <=> Ammonia. L-Glutamate + NAD+ + H2O <=> 2-Oxoglutarate + Ammonia + NADH + H+ (R00243, EC 1.4.1.2). Catalysed by glutamate dehydrogenase: D7D81_11725.
* L-Glutamate <=> Ammonia. L-Glutamate + NADP+ + H2O <=> 2-Oxoglutarate + Ammonia + NADPH + H+ (R00248, EC 1.4.1.13, 1.4.1.4). Catalysed by glutamate dehydrogenase (NADP+): D7D81_05435; glutamate synthase (NADPH) large chain: D7D81_06835; glutamate synthase (NADPH) small chain: D7D81_06840, gltA (D7D81_08590), gltA (D7D81_14210).
* L-Glutamine => L-Glutamate. 2 L-Glutamate + NADP+ <=> L-Glutamine + 2-Oxoglutarate + NADPH + H+ (R00114, EC 1.4.1.13). Catalysed by glutamate synthase (NADPH) large chain: D7D81_06835; glutamate synthase (NADPH) small chain: D7D81_06840, gltA.
* CO2 => HCO3-. HCO3- + H+ <=> CO2 + H2O (R10092, EC 4.2.1.1). Catalysed by carbonic anhydrase: D7D81_09365.
* Hydroxylamine => Ammonia. Ammonia + NAD+ + H2O <=> Hydroxylamine + NADH + H+ (R00143, EC 1.7.99.1). Catalysed by hydroxylamine reductase: D7D81_03150.
* 2-Nitropropane => Nitrite. Ethylnitronate + Oxygen + Reduced FMN <=> Acetaldehyde + Nitrite + FMN + H2O (R00025, EC 1.13.12.16). Catalysed by nitronate monooxygenase: D7D81_04600, D7D81_18305.

Name of this pathway: Nitrogen metabolism - Halocella sp. SP3-1
KEGG pathway hals00910
Class: Metabolism > Energy metabolism

Modules complete in this genome
* Nitrogen fixation, nitrogen => ammonia (M00175)
